Organism: Homo sapiens

Components:
- ZNF35 (Zinc finger protein 35, UniProt P13682)
- HOXB3 (Homeobox protein Hox-B3, UniProt P14651)
- PTX3 (Pentraxin-related protein PTX3, UniProt P26022)
- SRD5A2 (3-oxo-5-alpha-steroid 4-dehydrogenase 2, UniProt P31213)
- ZNF654 (Zinc finger protein 654, UniProt Q8IZM8)
- ZNF775 (Zinc finger protein 775, UniProt Q96BV0)

hu.MAP: huMAP3_11329.1
Evidence: machine learning method evidence used in automatic assertion (ECO:0008004)

Complex: Predicted complex HOXB3-PTX3-SRD5A2-ZNF35 and others
Complex Portal accession: CPX-17768